Protein lipoylation via endogenous pathway in Desulfacinum infernum DSM 9756

Class: Protein modification. Proteins placed by automatic annotation (unreviewed entries).

Sub-pathway: protein N(6)-(lipoyl)lysine from octanoyl-[acyl-carrier-protein]
Step 1 of 2: lipoyl(octanoyl) transferase (EC 2.3.1.181). Genes: lipB (SAMN02745206_00782, A0A1M4W5M2)
  octanoyl-[ACP] + L-lysyl-[protein] = N(6)-octanoyl-L-lysyl-[protein] + holo-[ACP] + H(+) [RHEA:17665]
Step 2 of 2: lipoyl synthase (EC 2.8.1.8). Genes: lipA (SAMN02745206_00781, A0A1M4W5R9)
  [[Fe-S] cluster scaffold protein carrying a second [4Fe-4S](2+) cluster] + N(6)-octanoyl-L-lysyl-[protein] + 2 oxidized [2Fe-2S]-[ferredoxin] + 2 S-adenosyl-L-methionine + 4 H(+) = [[Fe-S] cluster scaffold protein] + N(6)-[(R)-dihydrolipoyl]-L-lysyl-[protein] + 4 Fe(3+) + 2 hydrogen sulfide + 2 5'-deoxyadenosine + 2 L-methionine + 2 reduced [2Fe-2S]-[ferredoxin] [RHEA:16585]
